A KEGG organism pathway
Organism: Marinagarivorans cellulosilyticus (Prokaryotes > Bacteria > other Gammaproteobacteria > Marinagarivorans)
Genes are placed on KEGG's reference pathway by orthology. The organism may not use every step.
Only part of this genome's gene assignments is listed here.

Reaction sequence 1
(1) L-Aspartate => Iminoaspartate. L-Aspartate + Oxygen <=> Iminoaspartate + Hydrogen peroxide (R00481, EC 1.4.3.16). Catalysed by L-aspartate oxidase: MARGE09_P0907.
(2) Iminoaspartate => Quinolinate. Quinolinate + 2 H2O + Orthophosphate <=> Iminoaspartate + Glycerone phosphate (R04292, EC 2.5.1.72). Catalysed by quinolinate synthase: MARGE09_P0509.
(3) Quinolinate => Nicotinate D-ribonucleotide. Nicotinate D-ribonucleotide + Diphosphate + CO2 <=> Quinolinate + 5-Phospho-alpha-D-ribose 1-diphosphate (R03348, EC 2.4.2.19). Catalysed by nicotinate-nucleotide pyrophosphorylase (carboxylating): MARGE09_P2426.
(4) Nicotinate D-ribonucleotide <=> Deamino-NAD+. ATP + Nicotinate D-ribonucleotide <=> Diphosphate + Deamino-NAD+ (R03005, EC 2.7.7.18). Catalysed by nicotinate-nucleotide adenylyltransferase: MARGE09_P2803.
(5) Deamino-NAD+ => NAD+. ATP + Deamino-NAD+ + L-Glutamine + H2O <=> AMP + Diphosphate + NAD+ + L-Glutamate (R00257, EC 6.3.5.1). Catalysed by NAD+ synthase (glutamine-hydrolysing): MARGE09_P1825.

Further reactions
  Succinate semialdehyde => Succinate. Succinate semialdehyde + NAD+ + H2O <=> Succinate + NADH + H+ (R00713, EC 1.2.1.16). Catalysed by succinate-semialdehyde dehydrogenase / glutarate-semialdehyde dehydrogenase: MARGE09_P0124, MARGE09_P1204.
  Succinate semialdehyde => Succinate. Succinate semialdehyde + NADP+ + H2O <=> Succinate + NADPH + H+ (R00714, EC 1.2.1.16, 1.2.1.79). Catalysed by succinate-semialdehyde dehydrogenase / glutarate-semialdehyde dehydrogenase: MARGE09_P0124, MARGE09_P1204.
  Nicotinate D-ribonucleotide => Nicotinate D-ribonucleoside. Nicotinate D-ribonucleotide + H2O <=> Nicotinate D-ribonucleoside + Orthophosphate (R03346, EC 3.1.3.5). Catalysed by 5'-nucleotidase: MARGE09_P3169.
  Deamino-NAD+ => Nicotinate D-ribonucleotide. Deamino-NAD+ + H2O <=> AMP + Nicotinate D-ribonucleotide (R03004, EC 3.6.1.22, 3.6.1.9). Catalysed by NAD+ diphosphatase: MARGE09_P1845; nucleoside triphosphate diphosphatase: MARGE09_P2697.
  NAD+ => Nicotinamide D-ribonucleotide. NAD+ + H2O <=> AMP + Nicotinamide D-ribonucleotide (R00103, EC 3.6.1.22, 3.6.1.9). Catalysed by NAD+ diphosphatase: MARGE09_P1845; nucleoside triphosphate diphosphatase: MARGE09_P2697.
  Nicotinamide D-ribonucleotide <=> NAD+. ATP + Nicotinamide D-ribonucleotide <=> Diphosphate + NAD+ (R00137, EC 2.7.7.18). Catalysed by nicotinate-nucleotide adenylyltransferase: MARGE09_P2803.
  NAD+ => NADP+. ATP + NAD+ <=> ADP + NADP+ (R00104, EC 2.7.1.23). Catalysed by NAD+ kinase: MARGE09_P2643.
  NAD+ <=> NADP+. NADPH + NAD+ <=> NADP+ + NADH (R00112, EC 1.6.1.1). Catalysed by NAD(P) transhydrogenase: MARGE09_P0748, MARGE09_P0883.
  NAD+ => Nicotinamide. NAD+ + Histone N6-acetyl-L-lysine + H2O <=> Nicotinamide + Histone-L-lysine + O-Acetyl-ADP-ribose + H+ (R10633, EC 2.3.1.286). Catalysed by NAD-dependent protein deacetylase/lipoamidase: MARGE09_P2783.
  NAD+ => Nicotinamide. NAD+ + Protein N6-acetyl-L-lysine + H2O <=> Nicotinamide + Protein lysine + O-Acetyl-ADP-ribose + H+ (R10634, EC 2.3.1.286). Catalysed by NAD-dependent protein deacetylase/lipoamidase: MARGE09_P2783.
  Nicotinamide D-ribonucleotide => Nicotinate D-ribonucleotide. Nicotinamide D-ribonucleotide + H2O <=> Nicotinate D-ribonucleotide + Ammonia (R02322, EC 3.5.1.42). Catalysed by nicotinamide-nucleotide amidase: MARGE09_P0891.
  Nicotinamide D-ribonucleotide => Nicotinamide-beta-riboside. Nicotinamide D-ribonucleotide + H2O <=> Nicotinamide-beta-riboside + Orthophosphate (R02323, EC 3.1.3.5). Catalysed by 5'-nucleotidase: MARGE09_P3169.

Name of this pathway: Nicotinate and nicotinamide metabolism - Marinagarivorans cellulosilyticus
KEGG pathway marq00760
Class: Metabolism > Metabolism of cofactors and vitamins

Modules complete in this genome
  NAD biosynthesis, aspartate => quinolinate => NAD (M00115)
